Organism: Rattus norvegicus

Receptors in cell-cell communication lists:
Fgfr1 (Fibroblast growth factor receptor 1): listed by ConnectomeDB2025; inferred from the human pair; PMID 16081635, 16597617
Fgfr2: listed by ConnectomeDB2025; inferred from the human pair; PMID 16081635, 16597617
Fgfr3: listed by ConnectomeDB2025; inferred from the human pair; PMID 12032146, 16081635, 16597617
Fgfr4 (Fibroblast growth factor receptor 4): listed by ConnectomeDB2025; inferred from the human pair; PMID 16081635, 16597617
Kl (Klotho): listed by ConnectomeDB2025; inferred from the human pair; PMID 30605400

Ligand: Fgf23
Protein name: Fibroblast growth factor 23